# Efferocytosis - Shewanella marisflavi
KEGG pathway smav04148
Organism: Shewanella marisflavi (Prokaryotes > Bacteria > other Gammaproteobacteria > Shewanella)
The steps and any description are KEGG's general ones. This genome's genes are matched to them by orthology.
Class: Cellular Processes > Transport and catabolism

[Genes]
* CFF01_16710: ornithine decarboxylase [K01581; EC 4.1.1.17]
* petA (CFF01_02795): ubiquinol-cytochrome c reductase iron-sulfur subunit [K00411; EC 7.1.1.8]
